A KEGG organism pathway
Organism: Miscanthus floridulus (Eukaryotes > Plants > Monocots > Grass family)
Derived from the reference map by orthology, which does not show that the pathway is active here.

[Reactions]
- 1-Methylxanthine => 1-Methyluric acid. 1-Methylxanthine + H2O + Oxygen <=> 1-Methyluric acid + Hydrogen peroxide (R07942, EC 1.17.3.2). Catalysed by xanthine dehydrogenase/oxidase: 136529117, 136541874.
- 1,3,7-Trimethyluric acid => 3,6,8-Trimethylallantoin. 1,3,7-Trimethyluric acid + Oxygen + 2 H2O <=> 3,6,8-Trimethylallantoin + CO2 + Hydrogen peroxide (R07981, EC 1.7.3.3). Catalysed by urate oxidase: 136453590, 136453666, 136459511.
- 1,7-Dimethylxanthine => 1,7-Dimethyluric acid. 1,7-Dimethylxanthine + Oxygen + H2O <=> 1,7-Dimethyluric acid + Hydrogen peroxide (R07977, EC 1.17.3.2). Catalysed by xanthine dehydrogenase/oxidase: 136529117, 136541874.
- Theobromine => 3,7-Dimethyluric acid. Theobromine + H2O + Oxygen <=> 3,7-Dimethyluric acid + Hydrogen peroxide (R07978, EC 1.17.3.2). Catalysed by xanthine dehydrogenase/oxidase: 136529117, 136541874.
- 7-Methylxanthine => 7-Methyluric acid. 7-Methylxanthine + Oxygen + H2O <=> 7-Methyluric acid + Hydrogen peroxide (R07979, EC 1.17.3.2). Catalysed by xanthine dehydrogenase/oxidase: 136529117, 136541874.

The pathway described above: Caffeine metabolism - Miscanthus floridulus
KEGG pathway mflo00232
Class: Metabolism > Biosynthesis of other secondary metabolites
